# KEGG_DNA_LIGASE_4

Organism: Populus trichocarpa
Source: PlantGSEA

DNA ligase 4

Genes (1):
- Potri.018G141900
